Pathway: Oxidative phosphorylation - Bordetella bronchialis
KEGG pathway bbro00190
Organism: Bordetella bronchialis (Prokaryotes > Bacteria > Betaproteobacteria > Bordetella)
Genes are placed on KEGG's reference pathway by orthology. The organism may not use every step.
Class: Metabolism > Energy metabolism

## Reactions
* Succinate + Quinone => Fumarate + Hydroquinone. Quinone + Succinate <=> Hydroquinone + Fumarate (R02164, EC 1.3.5.1). Catalysed by succinate dehydrogenase flavoprotein subunit: BAU06_18325; succinate dehydrogenase iron-sulfur subunit: BAU06_18320; succinate dehydrogenase flavoprotein subunit: BAU06_07375; succinate dehydrogenase iron-sulfur subunit: BAU06_07345; succinate dehydrogenase subunit C: BAU06_07350; succinate dehydrogenase subunit D: BAU06_07355.
* Ubiquinone + NADH + H+ => Ubiquinol + NAD+. Ubiquinone + NADH + H+ + 4 H+ <=> Ubiquinol + NAD+ + 4 H+ (R11945, EC 7.1.1.2). Catalysed by NADH-quinone oxidoreductase subunit A: BAU06_18780; NADH-quinone oxidoreductase subunit B: BAU06_18775; NADH-quinone oxidoreductase subunit C: BAU06_18770; NADH-quinone oxidoreductase subunit D: BAU06_18765; NADH-quinone oxidoreductase subunit E: BAU06_18760; NADH-quinone oxidoreductase subunit F: BAU06_18755; NADH-quinone oxidoreductase subunit G: BAU06_18750; NADH-quinone oxidoreductase subunit H: BAU06_18745; NADH-quinone oxidoreductase subunit I: BAU06_18740; NADH-quinone oxidoreductase subunit J: BAU06_18735; NADH-quinone oxidoreductase subunit K: BAU06_18730; NADH-quinone oxidoreductase subunit L: BAU06_18725; NADH-quinone oxidoreductase subunit M: BAU06_18720; NADH-quinone oxidoreductase subunit N: BAU06_18715.

## Other genes on the map
* BAU06_13730: cytochrome c oxidase, cbb3-type subunit I [K00404; EC 7.1.1.9]
* BAU06_13735: cytochrome c oxidase, cbb3-type subunit II [K00405]
* BAU06_13740: cytochrome oxidase [K00407]
* BAU06_00775: ubiquinol-cytochrome c reductase iron-sulfur subunit [K00411; EC 7.1.1.8]
* BAU06_00770: cytochrome B [K00412]
* BAU06_00765: cytochrome C [K00413]
* BAU06_09695: cyd operon protein YbgT [K00424; EC 7.1.1.7]
* BAU06_05420: transmembrane cytochrome oxidase [K00425; EC 7.1.1.7]
* BAU06_09685: cytochrome d terminal oxidase subunit 1 [K00425; EC 7.1.1.7]
* BAU06_19390: cytochrome D ubiquinol oxidase subunit I [K00425; EC 7.1.1.7]
* BAU06_05425: cytochrome oxidase [K00426; EC 7.1.1.7]
* BAU06_09690: cytochrome d ubiquinol oxidase subunit II [K00426; EC 7.1.1.7]
* BAU06_19395: cytochrome d ubiquinol oxidase subunit II [K00426; EC 7.1.1.7]
* BAU06_06265: RNA degradosome polyphosphate kinase [K00937; EC 2.7.4.1]
* BAU06_09120: inorganic pyrophosphatase [K01507; EC 3.6.1.1]
* BAU06_23665: F0F1 ATP synthase subunit A [K02108]
* BAU06_23655: F0F1 ATP synthase subunit B [K02109]
* BAU06_23660: F0F1 ATP synthase subunit C [K02110]
* BAU06_23645: F0F1 ATP synthase subunit alpha [K02111; EC 7.1.2.2, 7.2.2.1]
* BAU06_23635: F0F1 ATP synthase subunit beta [K02112; EC 7.1.2.2, 7.2.2.1]
* BAU06_23650: ATP synthase F1 subunit delta [K02113]
* BAU06_23630: F0F1 ATP synthase subunit epsilon [K02114]
* BAU06_23640: F0F1 ATP synthase subunit gamma [K02115]
* BAU06_01040: protoheme IX farnesyltransferase [K02257; EC 2.5.1.141]
* BAU06_01035: cytochrome C oxidase subunit I [K02259; EC 1.17.99.9]
* BAU06_01005: cytochrome c oxidase subunit I [K02274; EC 7.1.1.9]
* BAU06_07330: cytochrome c oxidase subunit I [K02274; EC 7.1.1.9]
* BAU06_01000: cytochrome c oxidase subunit II [K02275; EC 7.1.1.9]
* BAU06_02015: cytochrome C oxidase subunit II [K02275; EC 7.1.1.9]
* BAU06_06850: cytochrome c oxidase subunit II [K02275; EC 7.1.1.9]
* BAU06_01015: MFS transporter [K02276; EC 7.1.1.9]
* BAU06_06840: cytochrome C oxidase subunit III [K02276; EC 7.1.1.9]
* BAU06_19310: ubiquinol oxidase subunit II [K02297; EC 7.1.1.3]
* BAU06_19315: cytochrome o ubiquinol oxidase subunit I [K02298; EC 7.1.1.3]
* BAU06_13800: NADH dehydrogenase [K03885; EC 1.6.5.9]
* BAU06_19285: NADH dehydrogenase [K03885; EC 1.6.5.9]
* BAU06_20515: cytochrome C [K08738]
* BAU06_02010: cytochrome ubiquinol oxidase subunit I [K15408; EC 7.1.1.9]
* BAU06_06845: cytochrome c oxidase subunit I [K15408; EC 7.1.1.9]
* BAU06_12800: polyphosphate kinase 2 [K22468; EC 2.7.4.34]

## Modules complete in this genome
* Fumarate reductase, prokaryotes (M00150)
* Cytochrome bd ubiquinol oxidase (M00153)
* NADH:quinone oxidoreductase, prokaryotes (M00144)
* Succinate dehydrogenase, prokaryotes (M00149)
* Cytochrome bc1 complex respiratory unit (M00151)
* Cytochrome c oxidase, prokaryotes (M00155)
* F-type ATPase, prokaryotes and chloroplasts (M00157)
